Organism: Pseudarthrobacter enclensis. Proteins placed by automatic annotation (unreviewed entries).

Sub-pathway: XMP from IMP
Step 1 of 1: IMP dehydrogenase (EC 1.1.1.205). Genes: guaB (AS031_02750, A0A0V8IW90)
  IMP + NAD(+) + H2O = XMP + NADH + H(+) [RHEA:11708]

Pathway: XMP biosynthesis via de novo pathway (purine metabolism) in Pseudarthrobacter enclensis.
